Organism: Diversispora epigaea. Proteins placed by automatic annotation (unreviewed entries).

Sub-pathway: 4-aminobenzoate from chorismate
Step 1 of 2: aminodeoxychorismate synthase (EC 2.6.1.85). Genes: Glove_82g79 (A0A397JGX2)
  chorismate + L-glutamine = 4-amino-4-deoxychorismate + L-glutamate [RHEA:11672]

Sub-pathway: 7,8-dihydrofolate from 2-amino-4-hydroxy-6-hydroxymethyl-7,8-dihydropteridine diphosphate and 4-aminobenzoate
Step 1 of 2: dihydropteroate synthase (EC 2.5.1.15); 2-amino-4-hydroxy-6-hydroxymethyldihydropteridine diphosphokinase (EC 2.7.6.3); dihydroneopterin aldolase (EC 4.1.2.25). Genes: Glove_467g14 (A0A397GQL0)
  (7,8-dihydropterin-6-yl)methyl diphosphate + 4-aminobenzoate = 7,8-dihydropteroate + diphosphate [RHEA:19949]
  6-hydroxymethyl-7,8-dihydropterin + ATP = (7,8-dihydropterin-6-yl)methyl diphosphate + AMP + H(+) [RHEA:11412]
  7,8-dihydroneopterin = 6-hydroxymethyl-7,8-dihydropterin + glycolaldehyde [RHEA:10540]

Not placed at a step:
Other members. Genes: Glove_46g142 (A0A397JPG5)

Pathway: tetrahydrofolate biosynthesis (cofactor biosynthesis) in Diversispora epigaea.
